Lysine degradation - Halobacillus halophilus
KEGG pathway hhd00310
Organism: Halobacillus halophilus (Prokaryotes > Bacteria > Bacilli > Halobacillus)
Derived from the reference map by orthology, which does not show that the pathway is active here.
Class: Metabolism > Amino acid metabolism

Lysine degradation, bacteria, L-lysine => succinate (module M00956, partly present):
1. L-Lysine => Cadaverine. Reaction R00462. No gene is listed for this step.
2. Cadaverine => 5-Aminopentanal. Reaction R12214. No gene is listed for this step.
3. 5-Aminopentanal => 5-Aminopentanoate. Reaction R12215. No gene is listed for this step.
4. 5-Aminopentanoate <=> 5-Oxopentanoate. 5-Aminopentanoate + 2-Oxoglutarate <=> 5-Oxopentanoate + L-Glutamate (R02274, EC 2.6.1.48). Catalysed by 4-aminobutyrate aminotransferase / (S)-3-amino-2-methylpropionate transaminase / 5-aminovalerate transaminase: HBHAL_2393.
5. 5-Oxopentanoate <=> Glutarate. 5-Oxopentanoate + NAD+ + H2O <=> Glutarate + NADH + H+ (R02401, EC 1.2.1.20). Catalysed by succinate-semialdehyde dehydrogenase / glutarate-semialdehyde dehydrogenase: gabD (HBHAL_2394).
6. Glutarate + 2-Oxoglutarate => (S)-2-Hydroxyglutarate + Succinate. Glutarate + 2-Oxoglutarate + Oxygen <=> (S)-2-Hydroxyglutarate + Succinate + CO2 (R12216, EC 1.14.11.64). Catalysed by glutarate dioxygenase: HBHAL_4197.
7. (S)-2-Hydroxyglutarate => 2-Oxoglutarate. (S)-2-Hydroxyglutarate + Quinone <=> 2-Oxoglutarate + Hydroquinone (R12217, EC 1.1.5.13). Catalysed by (S)-2-hydroxyglutarate dehydrogenase: HBHAL_4196.

Further reactions:
- Acetoacetyl-CoA => Acetyl-CoA. 2 Acetyl-CoA <=> CoA + Acetoacetyl-CoA (R00238, EC 2.3.1.9). Catalysed by acetyl-CoA C-acetyltransferase: HBHAL_1530, HBHAL_1543, HBHAL_4642.
- [Dihydrolipoyllysine-residue succinyltransferase] S-glutaryldihydrolipoyllysine => Glutaryl-CoA. Glutaryl-CoA + Enzyme N6-(dihydrolipoyl)lysine <=> CoA + [Dihydrolipoyllysine-residue succinyltransferase] S-glutaryldihydrolipoyllysine (R02571, EC 2.3.1.61). Catalysed by 2-oxoglutarate dehydrogenase E2 component (dihydrolipoamide succinyltransferase): odhB (HBHAL_2097).
- Enzyme N6-(dihydrolipoyl)lysine => Enzyme N6-(lipoyl)lysine. Enzyme N6-(dihydrolipoyl)lysine + NAD+ <=> Enzyme N6-(lipoyl)lysine + NADH + H+ (R07618, EC 1.8.1.4). Catalysed by dihydrolipoyl dehydrogenase: HBHAL_2811, lpdV (HBHAL_3457).
- Acetoacetate + Butanoyl-CoA => Acetoacetyl-CoA. Butanoyl-CoA + Acetoacetate <=> Butanoic acid + Acetoacetyl-CoA (R01365, EC 2.8.3.9). Catalysed by acetate CoA/acetoacetate CoA-transferase alpha subunit: atoD (HBHAL_4176); acetate CoA/acetoacetate CoA-transferase beta subunit: atoA (HBHAL_4175).
- D-Lysine <=> 6-Amino-2-oxohexanoate. D-Lysine + 2-Oxo acid <=> 6-Amino-2-oxohexanoate + D-Amino acid (R02851, EC 2.6.1.21). Catalysed by D-alanine transaminase: HBHAL_2144.
- 4-Trimethylammoniobutanal => 4-Trimethylammoniobutanoate. 4-Trimethylammoniobutanal + NAD+ + H2O <=> 4-Trimethylammoniobutanoate + NADH + H+ (R03283, EC 1.2.1.3). Catalysed by aldehyde dehydrogenase (NAD+): HBHAL_1329, HBHAL_2984, HBHAL_3435.
